Organism: Acanthopleuribacter pedis. Proteins placed by automatic annotation (unreviewed entries).

Sub-pathway: phosphatidylethanolamine from CDP-diacylglycerol
Step 2 of 2: phosphatidylserine decarboxylase (EC 4.1.1.65). Genes: psd (J3U88_11980, A0A8J7QDT4)
  a 1,2-diacyl-sn-glycero-3-phospho-L-serine + H(+) = a 1,2-diacyl-sn-glycero-3-phosphoethanolamine + CO2 [RHEA:20828]

Not placed at a step:
Other members. Genes: psd (J3U88_20505, A0A8J7Q5M3)

Pathway: phosphatidylethanolamine biosynthesis (phospholipid metabolism) in Acanthopleuribacter pedis.
